L-threonine biosynthesis in Succinatimonas hippei YIT 12066

Class: Amino-acid biosynthesis. Proteins placed by automatic annotation (unreviewed entries).

Sub-pathway: L-threonine from L-aspartate
Step 1 of 5: aspartate kinase (EC 2.7.2.4). Genes: HMPREF9444_02002 (E8LMK9)
  L-aspartate + ATP = 4-phospho-L-aspartate + ADP [RHEA:23776]
Step 1 of 5: aspartate kinase (EC 2.7.2.4); homoserine dehydrogenase (EC 1.1.1.3). Genes: HMPREF9444_00553 (E8LIK2)
  L-aspartate + ATP = 4-phospho-L-aspartate + ADP [RHEA:23776]
  L-homoserine + NAD(+) = L-aspartate 4-semialdehyde + NADH + H(+) [RHEA:15757]
  L-homoserine + NADP(+) = L-aspartate 4-semialdehyde + NADPH + H(+) [RHEA:15761]
Step 2 of 5: aspartate-semialdehyde dehydrogenase (EC 1.2.1.11). Genes: asd (HMPREF9444_01492, E8LL85)
  L-aspartate 4-semialdehyde + phosphate + NADP(+) = 4-phospho-L-aspartate + NADPH + H(+) [RHEA:24284]
Step 4 of 5: homoserine kinase (EC 2.7.1.39). Genes: thrB (HMPREF9444_00554, E8LIK3)
  L-homoserine + ATP = O-phospho-L-homoserine + ADP + H(+) [RHEA:13985]
Step 5 of 5: threonine synthase (EC 4.2.3.1). Genes: thrC (HMPREF9444_00555, E8LIK4)
  O-phospho-L-homoserine + H2O = L-threonine + phosphate [RHEA:10840]
